One subsystem of KBase model GCF_000312705.1, a genome-scale metabolic model of Anabaena sp. 90: 5 reactions and 1 gene.
The model file names no subsystems; reactions are grouped by the subsystem or pathway that their identifiers have in BiGG, VMH, KEGG or MetaCyc, so a group may be only a fragment of its pathway.

1. (2S,3S)-3-hydroxy-2-methylbutanoyl-CoA:NAD+ oxidoreductase, EC 1.1.1.178, 1.1.1.35
   NAD + 2-methyl-3-hydroxy-butyryl-CoA ⇌ NADH + H+ + 2-Methylacetoacetyl-CoA  (cytosol)
   Genes: ANA_RS18100

2. (S)-3-Hydroxyisobutyryl-CoA hydro-lyase, EC 4.2.1.17
   H2O + Methacrylyl-CoA ⇌ (S)-3-Hydroxyisobutyryl-CoA  (cytosol)
   Genes: ANA_RS18100

3. (2S,3S)-3-Hydroxy-2-methylbutanoyl-CoA hydro-liase, EC 4.2.1.17
   2-methyl-3-hydroxy-butyryl-CoA ⇌ H2O + Tiglyl-CoA  (cytosol)
   Genes: ANA_RS18100

4. L-leucine:NAD+ oxidoreductase(deaminating), EC 1.4.1.9
   NADH + NH3 + H+ + 4MOP → H2O + NAD + L-Leucine  (cytosol)

5. L-Isoleucine:2-oxoglutarate aminotransferase, EC 2.6.1.42
   L-Glutamate + 3MOP → 2-Oxoglutarate + L-Isoleucine  (cytosol)

Subsystem: Valine, leucine and isoleucine degradation